Lysine biosynthesis - Xanthomonas dyei
KEGG pathway xdy00300
Organism: Xanthomonas dyei (Prokaryotes > Bacteria > other Gammaproteobacteria > Xanthomonas)
Genes are placed on KEGG's reference pathway by orthology. The organism may not use every step.
Class: Metabolism > Amino acid metabolism

## Lysine biosynthesis, succinyl-DAP pathway, aspartate => lysine (module M00016, complete in this genome)
(1) L-Aspartate => 4-Phospho-L-aspartate. ATP + L-Aspartate <=> ADP + 4-Phospho-L-aspartate (R00480, EC 2.7.2.4). Catalysed by bifunctional aspartokinase / homoserine dehydrogenase 1: thrA (NYR95_10580); bifunctional diaminopimelate decarboxylase / aspartate kinase: NYR95_15645.
(2) 4-Phospho-L-aspartate => L-Aspartate 4-semialdehyde. L-Aspartate 4-semialdehyde + Orthophosphate + NADP+ <=> 4-Phospho-L-aspartate + NADPH + H+ (R02291, EC 1.2.1.11). Catalysed by aspartate-semialdehyde dehydrogenase: NYR95_14735.
(3) L-Aspartate 4-semialdehyde => (2S,4S)-4-Hydroxy-2,3,4,5-tetrahydrodipicolinate. L-Aspartate 4-semialdehyde + Pyruvate <=> (2S,4S)-4-Hydroxy-2,3,4,5-tetrahydrodipicolinate + H2O (R10147, EC 4.3.3.7). Catalysed by 4-hydroxy-tetrahydrodipicolinate synthase: dapA (NYR95_10260).
(4) (2S,4S)-4-Hydroxy-2,3,4,5-tetrahydrodipicolinate => 2,3,4,5-Tetrahydrodipicolinate. 2,3,4,5-Tetrahydrodipicolinate + NAD+ + H2O <=> (2S,4S)-4-Hydroxy-2,3,4,5-tetrahydrodipicolinate + NADH + H+ (R04198, EC 1.17.1.8). Catalysed by 4-hydroxy-tetrahydrodipicolinate reductase: dapB (NYR95_10780). Alternatively: 2,3,4,5-Tetrahydrodipicolinate + NADP+ + H2O <=> (2S,4S)-4-Hydroxy-2,3,4,5-tetrahydrodipicolinate + NADPH + H+ (R04199, EC 1.17.1.8). Catalysed by 4-hydroxy-tetrahydrodipicolinate reductase: dapB.
(5) 2,3,4,5-Tetrahydrodipicolinate => N-Succinyl-2-L-amino-6-oxoheptanedioate. Succinyl-CoA + 2,3,4,5-Tetrahydrodipicolinate + H2O <=> CoA + N-Succinyl-2-L-amino-6-oxoheptanedioate (R04365, EC 2.3.1.117). Catalysed by 2,3,4,5-tetrahydropyridine-2,6-dicarboxylate N-succinyltransferase: dapD (NYR95_08685).
(6) N-Succinyl-2-L-amino-6-oxoheptanedioate <=> N-Succinyl-LL-2,6-diaminoheptanedioate. N-Succinyl-LL-2,6-diaminoheptanedioate + 2-Oxoglutarate <=> N-Succinyl-2-L-amino-6-oxoheptanedioate + L-Glutamate (R04475, EC 2.6.1.17). Catalysed by acetylornithine/N-succinyldiaminopimelate aminotransferase: NYR95_18025.
(7) N-Succinyl-LL-2,6-diaminoheptanedioate => LL-2,6-Diaminoheptanedioate. N-Succinyl-LL-2,6-diaminoheptanedioate + H2O <=> Succinate + LL-2,6-Diaminoheptanedioate (R02734, EC 3.5.1.18). Catalysed by succinyl-diaminopimelate desuccinylase: dapE (NYR95_08700).
(8) LL-2,6-Diaminoheptanedioate <=> meso-2,6-Diaminoheptanedioate (R02735, EC 5.1.1.7). Catalysed by diaminopimelate epimerase: dapF (NYR95_03775).
(9) meso-2,6-Diaminoheptanedioate => L-Lysine. meso-2,6-Diaminoheptanedioate <=> L-Lysine + CO2 (R00451, EC 4.1.1.20). Catalysed by diaminopimelate decarboxylase: NYR95_16790; bifunctional diaminopimelate decarboxylase / aspartate kinase: NYR95_15645.

## Further reactions
- 2-Oxoadipate <=> L-2-Aminoadipate. L-2-Aminoadipate + 2-Oxoglutarate <=> 2-Oxoadipate + L-Glutamate (R01939, EC 2.6.1.39). Catalysed by 2-aminoadipate transaminase: NYR95_10765.
- meso-2,6-Diaminoheptanedioate => UDP-N-acetylmuramoyl-L-alanyl-gamma-D-glutamyl-meso-2,6-diaminopimelate. ATP + UDP-N-acetylmuramoyl-L-alanyl-D-glutamate + meso-2,6-Diaminoheptanedioate <=> ADP + Orthophosphate + UDP-N-acetylmuramoyl-L-alanyl-gamma-D-glutamyl-meso-2,6-diaminopimelate (R02788, EC 6.3.2.13). Catalysed by UDP-N-acetylmuramoyl-L-alanyl-D-glutamate--2,6-diaminopimelate ligase: NYR95_04650.
- UDP-N-acetylmuramoyl-L-alanyl-gamma-D-glutamyl-meso-2,6-diaminopimelate => UDP-N-acetylmuramoyl-L-alanyl-D-glutamyl-6-carboxy-L-lysyl-D-alanyl-D-alanine. ATP + UDP-N-acetylmuramoyl-L-alanyl-gamma-D-glutamyl-meso-2,6-diaminopimelate + D-Alanyl-D-alanine <=> ADP + Orthophosphate + UDP-N-acetylmuramoyl-L-alanyl-D-glutamyl-6-carboxy-L-lysyl-D-alanyl-D-alanine (R04617, EC 6.3.2.10). Catalysed by UDP-N-acetylmuramoyl-tripeptide--D-alanyl-D-alanine ligase: murF (NYR95_04655).
- L-Homoserine <=> L-Aspartate 4-semialdehyde. L-Homoserine + NAD+ <=> L-Aspartate 4-semialdehyde + NADH + H+ (R01773, EC 1.1.1.3). Catalysed by homoserine dehydrogenase: NYR95_15945; bifunctional aspartokinase / homoserine dehydrogenase 1: thrA.
- L-Homoserine <=> L-Aspartate 4-semialdehyde. L-Homoserine + NADP+ <=> L-Aspartate 4-semialdehyde + NADPH + H+ (R01775, EC 1.1.1.3). Catalysed by homoserine dehydrogenase: NYR95_15945; bifunctional aspartokinase / homoserine dehydrogenase 1: thrA.

## Modules complete in this genome
- Lysine biosynthesis, succinyl-DAP pathway, aspartate => lysine (M00016)
